# COACH syndrome

Organism: Mus musculus
Source: Rat Genome Database disease ontology annotations
Evidence codes: ISO sequence orthology

A syndrome characterized by autosomal recessive inheritance of cerebellar vermis hypo/aplasia, oligophrenia, ataxia, ocular coloboma, and hepatic fibrosis that has material basis in homozygous or compound heterozygous mutation in one of 3 genes (TMEM67, CC2D2A, RPGRIP1L).

Genes annotated directly (3):
- Ahi1 (Abelson helper integration site 1): ISO from ClinVar PMID:16453322
- Tmem67 (transmembrane protein 67): ISO from CTD; ISO from ClinVar PMID:17576681; ISO PMID:19058225; 1 more
- Ofd1 (OFD1, centriole and centriolar satellite protein): ISO from ClinVar PMID:16783569

Further genes annotated to more specific terms (2):
- Cc2d2a (coiled-coil and C2 domain containing 2A)
- Rpgrip1l (Rpgrip1-like)

Identifier: DOID:0111589
Synonyms: cerebellar vermis hypo-aplasia, oligophrenia, ataxia congenital, coloboma, and hepatic fibrosis; cerebellar vermis hypo-aplasia, oligophrenia, congenital ataxia, ocular coloboma, and hepatic fibrosis; Gentile syndrome; Joubert syndrome with congenital hepatic fibrosis; Joubert syndrome with hepatic defect; JS-H
Parent terms: is a autosomal recessive disease; is a coloboma; is a cholestasis; is a syndrome; is a liver disease; is a Ataxia; is a Multiple Abnormalities
Child terms with annotated genes: COACH Syndrome 1 (3); COACH Syndrome 2 (1); COACH Syndrome 3 (1)
